Organism: Kingella negevensis. Proteins placed by automatic annotation (unreviewed entries).

Sub-pathway: glutathione from L-cysteine and L-glutamate
Step 2 of 2: glutathione synthase (EC 6.3.2.3). Genes: gshB (KEBURONENSIS_01482, A0A238HHR1)
  gamma-L-glutamyl-L-cysteine + glycine + ATP = glutathione + ADP + phosphate + H(+) [RHEA:13557]

Pathway: glutathione biosynthesis (sulfur metabolism) in Kingella negevensis.
